Pathway: Base excision repair - Williamsoniiplasma luminosum
KEGG pathway elj03410
Organism: Williamsoniiplasma luminosum (Prokaryotes > Bacteria > Mycoplasmatota > Williamsoniiplasma)
The steps and any description are KEGG's general ones. This genome's genes are matched to them by orthology.
Class: Genetic Information Processing > Replication and repair

## Genes
  ung (ELUMI_v1c01360): uracil-DNA glycosylase [K03648; EC 3.2.2.27]
  mutM (ELUMI_v1c03370): formamidopyrimidine-DNA glycosylase [K10563; EC 3.2.2.23, 4.2.99.18]
  nfo (ELUMI_v1c06090): endonuclease IV [K01151; EC 3.1.21.2]
  polA (ELUMI_v1c03360): DNA polymerase I [K02335; EC 2.7.7.7]
  ligA (ELUMI_v1c00350): NAD-dependent DNA ligase [K01972; EC 6.5.1.2]
